EMBL GEMs Mycoplasma elephantis ATCC 51980: Folate Metabolism
Organism: Mycoplasma elephantis ATCC 51980
7 reactions and 2 genes.
The model file names no subsystems; reactions are grouped by the subsystem or pathway that their identifiers have in BiGG, VMH, KEGG or MetaCyc, so a group may be only a fragment of its pathway.

- 7,8-Dihydrofolate + NADP+ ⇌ NADPH + Folate in the cytosol. Dihydrofolate reductase, no gene assigned.
- ATP + Formate + 5,6,7,8-Tetrahydrofolate → 10-Formyltetrahydrofolate + ADP + Phosphate in the cytosol. Formate-tetrahydrofolate ligase (EC 6.3.4.3), encoded by WP_027334057.1.
- H2O + 5,10-Methenyltetrahydrofolate ⇌ 10-Formyltetrahydrofolate + H+ in the cytosol. Methenyltetrahydrofolate cyclohydrolase (EC 3.5.4.9), encoded by WP_027334057.1.
- Glycine + NAD+ + 5,6,7,8-Tetrahydrofolate → CO2 + 5,10-Methylenetetrahydrofolate + NADH + Ammonium in the cytosol. Glycine Cleavage System (EC 2.1.2.10), no gene assigned.
- 5,10-Methylenetetrahydrofolate + NADP+ ⇌ 5,10-Methenyltetrahydrofolate + NADPH in the cytosol. Methylenetetrahydrofolate dehydrogenase (NADP) (EC 1.5.1.5), encoded by WP_027334057.1.
- H2O + 5,10-Methenyltetrahydrofolate → 5-Formyltetrahydrofolate + H+ in the cytosol. Tetrahydrofolate aminomethyltransferase (EC 2.1.2.10), encoded by WP_027334411.1.
- 5-Formyltetrahydrofolate + H+ → H2O + 5,10-Methenyltetrahydrofolate in the cytosol. Aminomethyltransferase (EC 2.1.2.10), no gene assigned.